Peptidoglycan biosynthesis in Ornithinibacillus halophilus

Class: Cell wall biogenesis. Proteins placed by automatic annotation (unreviewed entries).

Member: D-alanine--D-alanine ligase (EC 6.3.2.4). Genes: ddl (SAMN05216225_10912, A0A1M5NW04)
  2 D-alanine + ATP = D-alanyl-D-alanine + ADP + phosphate + H(+) [RHEA:11224]
Member: UDP-N-acetylmuramate dehydrogenase (EC 1.3.1.98). Genes: murB (SAMN05216225_101541, A0A1M5GZV4)
  UDP-N-acetyl-alpha-D-muramate + NADP(+) = UDP-N-acetyl-3-O-(1-carboxyvinyl)-alpha-D-glucosamine + NADPH + H(+) [RHEA:12248]
Member: glutamate racemase (EC 5.1.1.3). Genes: murI (SAMN05216225_107412, A0A1M5NAE7)
  L-glutamate = D-glutamate [RHEA:12813]
Member: UDP-N-acetylmuramoyl-L-alanine--D-glutamate ligase (EC 6.3.2.9). Genes: murD (SAMN05216225_100154, A0A1M5C497)
  UDP-N-acetyl-alpha-D-muramoyl-L-alanine + D-glutamate + ATP = UDP-N-acetyl-alpha-D-muramoyl-L-alanyl-D-glutamate + ADP + phosphate + H(+) [RHEA:16429]
Member: UDP-N-acetylglucosamine 1-carboxyvinyltransferase (EC 2.5.1.7). Genes: murA (SAMN05216225_104611, A0A1M5LCY0), murA (SAMN05216225_105116, A0A1M5LWH0)
  phosphoenolpyruvate + UDP-N-acetyl-alpha-D-glucosamine = UDP-N-acetyl-3-O-(1-carboxyvinyl)-alpha-D-glucosamine + phosphate [RHEA:18681]
Member: UDP-N-acetylmuramate--L-alanine ligase (EC 6.3.2.8). Genes: murC (SAMN05216225_100572, A0A1M5EL50)
  UDP-N-acetyl-alpha-D-muramate + L-alanine + ATP = UDP-N-acetyl-alpha-D-muramoyl-L-alanine + ADP + phosphate + H(+) [RHEA:23372]
Member: UDP-N-acetylmuramoyl-L-alanyl-D-glutamate--2,6-diaminopimelate ligase (EC 6.3.2.13). Genes: murE (SAMN05216225_100151, A0A1M5C464)
  UDP-N-acetyl-alpha-D-muramoyl-L-alanyl-D-glutamate + meso-2,6-diaminopimelate + ATP = UDP-N-acetyl-alpha-D-muramoyl-L-alanyl-gamma-D-glutamyl-meso-2,6-diaminopimelate + ADP + phosphate + H(+) [RHEA:23676]
Member: UDP-N-acetylmuramoyl-tripeptide--D-alanyl-D-alanine ligase (EC 6.3.2.10). Genes: murF (SAMN05216225_100152, A0A1M5C451)
  D-alanyl-D-alanine + UDP-N-acetyl-alpha-D-muramoyl-L-alanyl-gamma-D-glutamyl-meso-2,6-diaminopimelate + ATP = UDP-N-acetyl-alpha-D-muramoyl-L-alanyl-gamma-D-glutamyl-meso-2,6-diaminopimeloyl-D-alanyl-D-alanine + ADP + phosphate + H(+) [RHEA:28374]
Member: phospho-N-acetylmuramoyl-pentapeptide-transferase (EC 2.7.8.13). Genes: mraY (SAMN05216225_100153, A0A1M5C418)
  UDP-N-acetyl-alpha-D-muramoyl-L-alanyl-gamma-D-glutamyl-meso-2,6-diaminopimeloyl-D-alanyl-D-alanine + di-trans,octa-cis-undecaprenyl phosphate = di-trans,octa-cis-undecaprenyl diphospho-N-acetyl-alpha-D-muramoyl-L-alanyl-D-glutamyl-meso-2,6-diaminopimeloyl-D-alanyl-D-alanine + UMP [RHEA:28386]
Member: undecaprenyldiphospho-muramoylpentapeptide beta-N-acetylglucosaminyltransferase (EC 2.4.1.227). Genes: murG (SAMN05216225_102014, A0A1M5HWW2)
  di-trans,octa-cis-undecaprenyl diphospho-N-acetyl-alpha-D-muramoyl-L-alanyl-D-glutamyl-meso-2,6-diaminopimeloyl-D-alanyl-D-alanine + UDP-N-acetyl-alpha-D-glucosamine = di-trans,octa-cis-undecaprenyl diphospho-[N-acetyl-alpha-D-glucosaminyl-(1->4)]-N-acetyl-alpha-D-muramoyl-L-alanyl-D-glutamyl-meso-2,6-diaminopimeloyl-D-alanyl-D-alanine + UDP + H(+) [RHEA:31227]
Other members. Genes: SAMN05216225_100149 (A0A1M5C3Y3), SAMN05216225_100150 (A0A1M5C446), SAMN05216225_1001381 (A0A1M5CTB1), SAMN05216225_1001395 (A0A1M5CUB1), SAMN05216225_1001496 (A0A1M5D2P1), SAMN05216225_100848 (A0A1M5FDW4), SAMN05216225_10664 (A0A1M5MV20)
